AGORA2 Collinsella intestinalis DSM 13280: Purine catabolism
Organism: Collinsella intestinalis DSM 13280
8 reactions and 6 genes.

1. 5aizc decarboxylase (5AIZCDC), EC 4.1.1.21
   5-amino-1-(5-phospho-D-ribosyl)imidazole-4-carboxylate + H+ => 5-amino-1-(5-phospho-D-ribosyl)imidazole + CO2  (cytosol)
   Genes: 521003.7.peg.861
   MetaNetX MNXR81638

2. adenosine hydrolase (ADNUC), EC 3.2.2.8
   Adenosine + H2O => Adenine + D-ribose  (cytosol)
   Genes: 521003.7.peg.1429
   MetaNetX MNXR68287

3. Purine-Nucleoside Phosphorylase (Deoxyadenosine) (PUNP2), EC 2.4.2.1
   2-deoxyadenosine + phosphate <=> 2-Deoxy-D-ribose 1-phosphate + Adenine  (cytosol)
   Genes: 521003.7.peg.1339 or 521003.7.peg.1419 or 521003.7.peg.993
   Rhea 27745; KEGG R02557; MetaNetX MNXR103344

4. Purine-Nucleoside Phosphorylase (Deoxyguanosine) (PUNP4), EC 2.4.2.1, 2.4.2.4
   Deoxyguanosine + phosphate <=> 2-Deoxy-D-ribose 1-phosphate + Guanine  (cytosol)
   Genes: 521003.7.peg.1339 or 521003.7.peg.1419 or 521003.7.peg.993
   Rhea 27741; KEGG R01969; MetaNetX MNXR103346

5. Purine-Nucleoside Phosphorylase (Deoxyinosine) (PUNP6), EC 2.4.2.1, 2.4.2.4
   Deoxyinosine + phosphate <=> 2-Deoxy-D-ribose 1-phosphate + Hypoxanthine  (cytosol)
   Genes: 521003.7.peg.1339 or 521003.7.peg.1419 or 521003.7.peg.993
   Rhea 27753; KEGG R02748; MetaNetX MNXR103348

6. Purine-Nucleoside Phosphorylase (Inosine) (PUNP5), EC 2.4.2.1, 2.4.2.15
   Inosine + phosphate <=> Hypoxanthine + alpha-D-Ribose 1-phosphate  (cytosol)
   Genes: 521003.7.peg.1339 or 521003.7.peg.1419 or 521003.7.peg.993
   Rhea 27649; KEGG R01863; MetaNetX MNXR103347

7. Purine-Nucleoside Phosphorylase (Guanosine) (PUNP3), EC 2.4.2.1, 2.4.2.15
   Guanosine + phosphate <=> Guanine + alpha-D-Ribose 1-phosphate  (cytosol)
   Genes: 521003.7.peg.1339 or 521003.7.peg.1419 or 521003.7.peg.993
   Rhea 13236; KEGG R02147; MetaNetX MNXR103345

8. Xanthine phosphoribosyltransferase, reversible (XPPTr), EC 2.4.2.22, 2.4.2.8
   Diphosphate + Xanthosine 5-phosphate <=> 5-Phospho-alpha-D-ribose 1-diphosphate + Xanthine  (cytosol)
   Genes: 521003.7.peg.1503
   MetaNetX MNXR70076